One subsystem of EMBL GEMs Anaerotignum neopropionicum DSM 3847, a genome-scale metabolic model of Anaerotignum neopropionicum DSM 3847: 4 reactions and 5 genes.
The model file names no subsystems; reactions are grouped by the subsystem or pathway that their identifiers have in BiGG, VMH, KEGG or MetaCyc, so a group may be only a fragment of its pathway.

reaction | equation | compartment | EC | gene rule | PMID
Glutamine synthetase | ATP + L-Glutamate + Ammonium => ADP + L-Glutamine + H+ + Phosphate | cytosol | 6.3.1.2 | WP_066087679.1 | -
Glutamate synthase (NADPH) | 2-Oxoglutarate + L-Glutamine + H+ + Nicotinamide adenine dinucleotide phosphate - reduced => 2 L-Glutamate + Nicotinamide adenine dinucleotide phosphate | cytosol | 1.4.1.13 | WP_066087961.1 and WP_083531946.1 | -
Glutamate dehydrogenase  NAD | L-Glutamate + H2O + Nicotinamide adenine dinucleotide => 2-Oxoglutarate + H+ + Nicotinamide adenine dinucleotide - reduced + Ammonium | cytosol | 1.4.1.4 | WP_066086913.1 or WP_066090167.1 | -
Glutamate dehydrogenase (NADP) | L-Glutamate + H2O + Nicotinamide adenine dinucleotide phosphate <=> 2-Oxoglutarate + H+ + Nicotinamide adenine dinucleotide phosphate - reduced + Ammonium | cytosol | 1.4.1.4 | WP_066086913.1 or WP_066090167.1 | -

Genes: WP_066087679.1, WP_066086913.1, WP_066090167.1, WP_066087961.1, WP_083531946.1

Subsystem: Glutamate metabolism